One subsystem of Cryptococcus neoformans var. grubii H99 (sysyboom/iCNG99), a genome-scale metabolic model of Cryptococcus neoformans: 17 reactions and 8 genes.

1. Se-methyl-L-selenocysteine methaneselenol-lyase (deaminating; pyruvate-forming), EC 4.4.1.1, 4.4.1.13
   Se-Methyl-L-selenocysteine + H2O → Pyruvate + Methaneselenol + Ammonia  (cytoplasm)
   Genes: CNAG_06448 or CNAG_00026
   Note: homology;annotation

2. Se-methyl-L-selenocysteine methaneselenol-lyase (deaminating; pyruvate-forming), EC 4.4.1.1, 4.4.1.13
   Se-Methyl-L-selenocysteine + H2O → Pyruvate + Methaneselenol + Ammonia  (mitochondria)
   Genes: CNAG_06448 or CNAG_00026
   Note: homology;annotation

3. ATP:selenate adenylyltransferase, EC 2.7.7.4
   Selenate + ATP → Diphosphate + Adenylylselenate  (cytoplasm)
   Genes: CNAG_04215
   Note: homology;annotation;merlin

4. hydrogen selenide:NADP+ oxidoreductase, EC 1.8.1.9
   Selenite + 3 NADPH + 4 H+ → 3 NADP+ + Hydrogen selenide + 3 H2O  (cytoplasm)
   Genes: CNAG_02399 or CNAG_05847
   Note: homology;annotation

5. methaneselenol:NADP+ oxidoreductase, EC 1.8.1.9
   2 NADPH + Methylselenic acid + 3 H+ → 2 NADP+ + Methaneselenol + 2 H2O  (cytoplasm)
   Genes: CNAG_02399 or CNAG_05847
   Note: homology;annotation

6. O-phosphorylhomoserine:selenocysteine Se-(3-amino-3-carboxypropyl)transferase;, EC 2.5.1.48
   O-Phosphorylhomoserine + L-Selenocysteine + H+ → Orthophosphate + L-Selenocystathionine  (cytoplasm)
   Genes: CNAG_01609
   Note: homology;annotation

7. Selenocystathionine L-homocysteine-lyase (deaminating), EC 4.4.1.13
   L-Selenocystathionine + H2O → Selenohomocysteine + Pyruvate + Ammonia  (cytoplasm)
   Genes: CNAG_02686 or CNAG_00026

8. 5-methyltetrahydropteroyltri-L-glutamate:L-selenohomocysteine Se-methyltransferase, EC 2.1.1.13, 2.1.1.14
   Selenohomocysteine + 5-Methyltetrahydropteroyltri-L-glutamate → Tetrahydropteroyltri-L-glutamate + L-Selenomethionine  (cytoplasm)
   Genes: CNAG_01890
   Note: homology;annotation

9. Selenomethionine methanethiol-lyase (deaminating), EC 4.4.1.1, 4.4.1.11
   L-Selenomethionine + H2O → Methaneselenol + Ammonia + 2-Oxobutanoate  (cytoplasm)
   Genes: CNAG_06448
   Note: homology;annotation

10. O4-succinyl-L-homoserine:L-selenocysteine Se-(3-amino-3-carboxypropyl)transferase;, EC 2.5.1.48
   O-Succinyl-L-homoserine + L-Selenocysteine → Succinate + L-Selenocystathionine  (cytoplasm)
   Genes: CNAG_01609
   Note: homology;annotation

11. O-phosphorylhomoserine:selenocysteine Se-(3-amino-3-carboxypropyl)transferase;, EC 2.5.1.48
   O-Phosphorylhomoserine + L-Selenocysteine + H+ → Orthophosphate + L-Selenocystathionine  (mitochondria)
   Genes: CNAG_01609
   Note: homology;annotation

12. Selenocystathionine L-homocysteine-lyase (deaminating), EC 4.4.1.13
   L-Selenocystathionine + H2O → Selenohomocysteine + Pyruvate + Ammonia  (mitochondria)
   Genes: CNAG_02686 or CNAG_00026

13. 5-methyltetrahydropteroyltri-L-glutamate:L-selenohomocysteine Se-methyltransferase, EC 2.1.1.13, 2.1.1.14
   Selenohomocysteine + 5-Methyltetrahydropteroyltri-L-glutamate → Tetrahydropteroyltri-L-glutamate + L-Selenomethionine  (mitochondria)
   Genes: CNAG_01890
   Note: homology;annotation

14. O4-succinyl-L-homoserine:L-selenocysteine Se-(3-amino-3-carboxypropyl)transferase;, EC 2.5.1.48
   O-Succinyl-L-homoserine + L-Selenocysteine → Succinate + L-Selenocystathionine  (mitochondria)
   Genes: CNAG_01609
   Note: homology;annotation

15. L-methionine:methylselenopyruvate aminotransferase, EC 2.6.1.-
   Se-Methyl-L-selenocysteine + 4-Methylthio-2-oxobutanoic acid → Methylselenopyruvate + L-Methionine  (mitochondria)
   Genes: CNAG_00026

16. Painter reaction
   Selenite + 2 H+ + 4 Glutathione → Selenodiglutathione + 3 H2O + Glutathione disulfide  (cytoplasm)
   Note: homology;merlin

17. R09368
   Selenodiglutathione + Glutathione → Glutathioselenol + Glutathione disulfide  (cytoplasm)
   Note: homology;merlin

Subsystem: Selenocompound metabolism